A KEGG organism pathway
Organism: Dehalobacter sp. CF (Prokaryotes > Bacteria > Clostridia > Dehalobacter)
Genes are placed on KEGG's reference pathway by orthology. The organism may not use every step.

Genes:
- DCF50_p1503: Beta-galactosidase/beta-glucuronidase [K01190; EC 3.2.1.23]

The pathway described above: Other glycan degradation - Dehalobacter sp. CF
KEGG pathway dec00511
Class: Metabolism > Glycan biosynthesis and metabolism
